MapMan bin: Coenzyme metabolism > S-adenosyl methionine (SAM) cycle
Species: Solanum lycopersicum
Database: MapMan bin assignment (PLAZA 5.0)
Identifier: 7.3
Parent bin: Coenzyme metabolism
Child terms with annotated genes: Coenzyme metabolism > S-adenosyl methionine (SAM) cycle > S-adenosyl methionine synthetase (4); Coenzyme metabolism > S-adenosyl methionine (SAM) cycle > S-adenosyl homocysteine hydrolase (3)

Coenzyme metabolism > S-adenosyl methionine (SAM) cycle > S-adenosyl methionine synthetase (4):
SAM1, LOC101245012, SAM2, SAM3

Coenzyme metabolism > S-adenosyl methionine (SAM) cycle > S-adenosyl homocysteine hydrolase (3):
- LOC101259420 (adenosylhomocysteinase)
- SAHH (S-adenosyl-l-homocysteine hydrolase)
- Solyc09g092390.2
